One subsystem of EMBL GEMs Acinetobacter ursingii DSM 16037 CIP 107286, a genome-scale metabolic model of Acinetobacter ursingii DSM 16037 CIP 107286: 14 reactions and 15 genes.
The model file names no subsystems; reactions are grouped by the subsystem or pathway that their identifiers have in BiGG, VMH, KEGG or MetaCyc, so a group may be only a fragment of its pathway.

1. Adenosylhomocysteinase, EC 3.3.1.1
   S-Adenosyl-L-homocysteine + H2O ⇌ Adenosine + L-Homocysteine  (cytosol)
   Genes: WP_004988307.1

2. Homocysteine Methyltransferase, EC 2.1.1.10
   L-Homocysteine + S-Methyl-L-methionine → H+ + 2 L-Methionine  (cytosol)

3. Methionine adenosyltransferase, EC 2.5.1.6
   ATP + H2O + L-Methionine → S-Adenosyl-L-methionine + Phosphate + Diphosphate  (cytosol)
   Genes: WP_004989187.1

4. Methionine g lyase, EC 4.4.1.11
   H2O + L-Methionine → 2-Oxobutanoate + Ammonium + Methanethiol  (cytosol)
   Genes: WP_004988216.1

5. Methionine oxidation (spontaneous)
   Hydrogen peroxide + L-Methionine → H2O + L-Methionine Sulfoxide  (cytosol)
   Genes: none (spontaneous)

6. L-methionine-S-oxide reductase, EC 1.8.4.14
   L-Methionine Sulfoxide + Reduced thioredoxin → H2O + L-Methionine + Oxidized thioredoxin  (cytosol)
   Genes: WP_004991350.1 or (WP_004991225.1 and WP_004991350.1) or (WP_004991350.1 and WP_004993046.1)

7. Methionine oxidation 2 (spontaneous)
   Hydrogen peroxide + L-Methionine → H2O + L-methionine-R-sulfoxide  (cytosol)
   Genes: none (spontaneous)

8. L-methionine-R-sulfoxide reductase, EC 1.8.4.14
   L-methionine-R-sulfoxide + Reduced thioredoxin → H2O + L-Methionine + Oxidized thioredoxin  (cytosol)
   Genes: WP_004989584.1 or WP_004991350.1 or (WP_004989584.1 and WP_004991225.1) or (WP_004989584.1 and WP_004993046.1)

9. Methionine synthase, EC 2.1.1.13
   5-Methyltetrahydrofolate + L-Homocysteine → H+ + L-Methionine + 5,6,7,8-Tetrahydrofolate  (cytosol)
   Genes: WP_004990270.1

10. METS, EC 2.1.1.13
   5-Methyltetrahydrofolate + L-Homocysteine → L-Methionine + 5,6,7,8-Tetrahydrofolate  (cytosol)
   Genes: WP_004990270.1

11. S-adenosylhomocysteine nucleosidase, EC 3.2.2.9
   S-Adenosyl-L-homocysteine + H2O → Adenine + S-Ribosyl-L-homocysteine  (cytosol)
   Genes: WP_004987308.1 or WP_004988857.1

12. Cystathionine b-lyase, EC 4.4.1.8
   L-Cystathionine + H2O → L-Homocysteine + Ammonium + Pyruvate  (cytosol)
   Genes: WP_004986119.1 or WP_005002011.1

13. Homoserine O trans acetylase, EC 2.3.1.31
   Acetyl-CoA + L-Homoserine ⇌ CoA + O Acetyl L homoserine  (cytosol)
   Genes: WP_004991325.1 and WP_010588564.1

14. O acetylhomoserine  thiol  lyase, EC 2.5.1.49
   Hydrogen sulfide + O Acetyl L homoserine → Acetate + H+ + L-Homocysteine  (cytosol)
   Genes: WP_004991804.1

Genes: WP_004988307.1, WP_004987308.1, WP_004988857.1, WP_004991804.1, WP_004986119.1, WP_005002011.1, WP_004991325.1, WP_010588564.1, WP_004989187.1, WP_004988216.1, WP_004990270.1, WP_004991350.1, WP_004991225.1, WP_004993046.1, WP_004989584.1

Subsystem: Methionine Metabolism